Fe-Mo cofactor biosynthesis in Desulfosporosinus acidiphilus SJ4

Class: Cofactor biosynthesis. Proteins placed by automatic annotation (unreviewed entries).

Other members. Genes: Desaci_4029 (I4DAS0), Desaci_4032 (I4DAS3), Desaci_4033 (I4DAS4)
